very long chain fatty acid biosynthesis I

Organism: Medicago truncatula
Source: MtruncatulaCyc table of 20230103 (computationally predicted pathway/genome database)

Reaction steps:
1. a very-long-chain 2,3,4-saturated fatty acyl CoA + malonyl-CoA => a very-long-chain 3-oxoacyl-CoA + CO2 + coenzyme A (EC 2.3.1.199; RXN-7697)
   enzyme: very-long-chain 3-ketoacyl-CoA synthase, encoded by MtrunA17_Chr1g0148851, MtrunA17_Chr1g0163441, MtrunA17_Chr1g0166191, MtrunA17_Chr1g0188051, MtrunA17_Chr1g0204301, MtrunA17_Chr1g0209881, MtrunA17_Chr1g0212951, MtrunA17_Chr2g0277841, MtrunA17_Chr2g0282281, MtrunA17_Chr2g0295781, MtrunA17_Chr2g0298091, MtrunA17_Chr2g0306781, MtrunA17_Chr2g0327721, MtrunA17_Chr3g0115021, MtrunA17_Chr3g0115041, MtrunA17_Chr3g0132831, MtrunA17_Chr3g0136561, MtrunA17_Chr4g0026721, MtrunA17_Chr4g0026791, MtrunA17_Chr4g0026801, MtrunA17_Chr4g0026861, MtrunA17_Chr4g0026871, MtrunA17_Chr4g0030581, MtrunA17_Chr4g0030591, MtrunA17_Chr4g0030601, MtrunA17_Chr4g0035081, MtrunA17_Chr4g0063011, MtrunA17_Chr5g0423521, MtrunA17_Chr6g0461621, MtrunA17_Chr6g0461631, MtrunA17_Chr6g0469631, MtrunA17_Chr6g0480561, MtrunA17_Chr7g0250651, MtrunA17_Chr7g0250661, MtrunA17_Chr7g0273031, MtrunA17_Chr7g0276231, MtrunA17_Chr7g0276241, MtrunA17_Chr7g0276251, MtrunA17_Chr8g0373641, MtrunA17_Chr8g0378151
2. a very-long-chain 3-oxoacyl-CoA + NADPH + H+ => a very-long-chain (3R)-3-hydroxyacyl-CoA + NADP+ (EC 1.1.1.330; RXN-7698)
   enzyme: very-long-chain 3-oxoacyl-CoA reductase, encoded by MtrunA17_Chr1g0182541, MtrunA17_Chr1g0202861, MtrunA17_Chr1g0202871, MtrunA17_Chr1g0202891, MtrunA17_Chr1g0202911, MtrunA17_Chr1g0202931, MtrunA17_Chr3g0117241, MtrunA17_Chr3g0117251, MtrunA17_Chr3g0123201, MtrunA17_Chr3g0123211, MtrunA17_Chr3g0123231, MtrunA17_Chr3g0123241, MtrunA17_Chr3g0123251, MtrunA17_Chr3g0126521, MtrunA17_Chr4g0035201, MtrunA17_Chr4g0058731, MtrunA17_Chr6g0470321, MtrunA17_Chr6g0470501, MtrunA17_Chr7g0262941, MtrunA17_Chr8g0381191, MtrunA17_Chr8g0386971, MtrunA17_Chr8g0388831
3. a very-long-chain (3R)-3-hydroxyacyl-CoA => a very-long-chain (2E)-2-enoyl-CoA + H2O (EC 4.2.1.134; RXN-11750)
   enzyme: very-long-chain 3-hydroxyacyl-CoA dehydratase, encoded by MtrunA17_Chr4g0030011, MtrunA17_Chr8g0367561
   enzyme: very-long-chain (3R)-3-hydroxyacyl-CoA dehydratase, encoded by MtrunA17_Chr5g0440691, MtrunA17_Chr3g0143661, MtrunA17_Chr1g0153381
4. a very-long-chain (2E)-2-enoyl-CoA + NADPH + H+ => a very-long-chain 2,3,4-saturated fatty acyl CoA + NADP+ (EC 1.3.1.93; RXN-7711)
   enzyme: very-long-chain enoyl-CoA reductase, encoded by MtrunA17_Chr5g0440411

Genes (68): MtrunA17_Chr1g0148851, MtrunA17_Chr1g0163441, MtrunA17_Chr1g0166191, MtrunA17_Chr1g0188051, MtrunA17_Chr1g0204301, MtrunA17_Chr1g0209881, MtrunA17_Chr1g0212951, MtrunA17_Chr2g0277841, MtrunA17_Chr2g0282281, MtrunA17_Chr2g0295781, MtrunA17_Chr2g0298091, MtrunA17_Chr2g0306781, MtrunA17_Chr2g0327721, MtrunA17_Chr3g0115021, MtrunA17_Chr3g0115041, MtrunA17_Chr3g0132831, MtrunA17_Chr3g0136561, MtrunA17_Chr4g0026721, MtrunA17_Chr4g0026791, MtrunA17_Chr4g0026801, MtrunA17_Chr4g0026861, MtrunA17_Chr4g0026871, MtrunA17_Chr4g0030581, MtrunA17_Chr4g0030591, MtrunA17_Chr4g0030601, MtrunA17_Chr4g0035081, MtrunA17_Chr4g0063011, MtrunA17_Chr5g0423521, MtrunA17_Chr6g0461621, MtrunA17_Chr6g0461631, MtrunA17_Chr6g0469631, MtrunA17_Chr6g0480561, MtrunA17_Chr7g0250651, MtrunA17_Chr7g0250661, MtrunA17_Chr7g0273031, MtrunA17_Chr7g0276231, MtrunA17_Chr7g0276241, MtrunA17_Chr7g0276251, MtrunA17_Chr8g0373641, MtrunA17_Chr8g0378151, MtrunA17_Chr1g0182541, MtrunA17_Chr1g0202861, MtrunA17_Chr1g0202871, MtrunA17_Chr1g0202891, MtrunA17_Chr1g0202911, MtrunA17_Chr1g0202931, MtrunA17_Chr3g0117241, MtrunA17_Chr3g0117251, MtrunA17_Chr3g0123201, MtrunA17_Chr3g0123211, MtrunA17_Chr3g0123231, MtrunA17_Chr3g0123241, MtrunA17_Chr3g0123251, MtrunA17_Chr3g0126521, MtrunA17_Chr4g0035201, MtrunA17_Chr4g0058731, MtrunA17_Chr6g0470321, MtrunA17_Chr6g0470501, MtrunA17_Chr7g0262941, MtrunA17_Chr8g0381191, MtrunA17_Chr8g0386971, MtrunA17_Chr8g0388831, MtrunA17_Chr4g0030011, MtrunA17_Chr8g0367561, MtrunA17_Chr5g0440691, MtrunA17_Chr3g0143661, MtrunA17_Chr1g0153381, MtrunA17_Chr5g0440411

Identifier: PWY-5080
Synonyms: VLCFAs biosynthesis I; VLCFAs biosynthesis
Pathway class: Fatty Acid Biosynthesis
Evidence in the reference record: computational

Summary (from the reference record of this pathway):
A significant amount of the fatty acids synthesized in animals by the cytosolic enzyme complex fatty acid synthase (FAS) or taken up by the diet are further elongated into very long chain fatty acids (VLCFAs), which are at least 22 carbons in length. VLCFAs are also important in plants, where they are the main constituents of hydrophobic polymers (such as cuticular waxes, seed oils and membrane sphigolipids) that prevent dessication at the leaf surface and provide stability to pollen grains [PMID 15277688]. VLCFAs are synthesized in the endoplasmic reticulum by sequential addition of C2 moieties from malonyl-CoA to preformed C18 acyl groups derived from the de novo fatty acid biosynthesis pathway. Each elongation cycle is composed of 4 reactions, similar to that of de novo fatty acid biosynthesis, condensation of a long-chain acyl-CoA and malonyl-CoA to form a 3-oxoacyl-CoA, reduction to a 3-hydroxyacyl-CoA, dehydration to a trans-2,3-dehydroacyl-CoA, and a final reduction to yield a chain-elongated fatty acyl-CoA [PMID 16564093]. Unlike in de novo fatty acid biosynthesis, malonyl-CoA rather than a malonyl-[acp] is used in the condensing reaction. The elongation cycle is catalyzed by a membrane-bound enzyme complex, the elongase [PMID 10907783], which is composed of four enzymes, 3-ketoacyl-CoA synthase or condensing enzyme [PMID 11341960], 3-ketoacyl-CoA reductase, 3-hydroxyacyl-CoA dehydratase and enoyl-CoA reductase [PMID 15829606]. Substrate and tissue specificity of VLCFAs elongation is determined by the condensing enzyme, which catalyzes the rate-limiting reaction. Both saturated and unsaturated fatty acids are elongated via this pathway. Both NADPH and NADH were shown used as the effective reducing power in the two reduction steps, however in many reported cases NADPH is the 'preferred' reductant (reviewed in [PMID 8190743] and [PMID 16564093]).
